# Ascorbate and aldarate metabolism - Symmachiella dynata
KEGG pathway sdyn00053
Organism: Symmachiella dynata (Prokaryotes > Bacteria > Planctomycetota > Symmachiella)
Derived from the reference map by orthology, which does not show that the pathway is active here.
Class: Metabolism > Carbohydrate metabolism

[UDP-GlcA/GalA biosynthesis, UDP-Glc => UDP-GlcA => UDP-GalA (module M00999, complete in this genome)]
Step 1: UDP-glucose => UDP-glucuronate. UDP-glucose + H2O + 2 NAD+ <=> UDP-glucuronate + 2 NADH + 2 H+ (R00286, EC 1.1.1.22). Catalysed by UDPglucose 6-dehydrogenase: tuaD (Mal52_51690).
Step 2: UDP-glucuronate <=> UDP-D-galacturonate (R01385, EC 5.1.3.6). Catalysed by UDP-glucuronate 4-epimerase: rfbB_1 (Mal52_11700).

[Further reactions]
L-Gulonate <=> L-Gulono-1,4-lactone. L-Gulono-1,4-lactone + H2O <=> L-Gulonate (R02933, EC 3.1.1.17). Catalysed by gluconolactonase: gnl_1 (Mal52_19640), gnl_2 (Mal52_24720), gnl_3 (Mal52_32710), gnl_4 (Mal52_40440), gnl_5 (Mal52_41980), gnl_6 (Mal52_51760).
L-Xylulose 5-phosphate => L-Ribulose 5-phosphate. L-Ribulose 5-phosphate <=> L-Xylulose 5-phosphate (R03244, EC 5.1.3.22). Catalysed by L-ribulose-5-phosphate 3-epimerase: iolE_5 (Mal52_54600).
D-Glucuronolactone <=> D-Glucarate. D-Glucuronolactone + NAD+ + 2 H2O <=> D-Glucarate + NADH + H+ (R02957, EC 1.2.1.3). Catalysed by aldehyde dehydrogenase (NAD+): puuC (Mal52_19930).
2,5-Dioxopentanoate <=> 2-Oxoglutarate. 2,5-Dioxopentanoate + NADP+ + H2O <=> 2-Oxoglutarate + NADPH + H+ (R00264, EC 1.2.1.26, 1.2.1.3). Catalysed by aldehyde dehydrogenase (NAD+): puuC; 2,5-dioxopentanoate dehydrogenase: aldH (Mal52_00640).
2-Dehydro-3-deoxy-L-arabinonate <=> 2,5-Dioxopentanoate. 2-Dehydro-3-deoxy-L-arabinonate <=> 2,5-Dioxopentanoate + H2O (R02278, EC 4.2.1.43). Catalysed by 2-keto-3-deoxy-L-arabinonate dehydratase: araD_1 (Mal52_40300), araD_2 (Mal52_45600).
D-Galactaro-1,4-lactone <=> 5-Dehydro-4-deoxy-D-glucarate (R10847, EC 5.5.1.27). Catalysed by D-galactarolactone cycloisomerase: yitF (Mal52_00340).

[Modules complete in this genome]
UDP-GlcA/GalA biosynthesis, UDP-Glc => UDP-GlcA => UDP-GalA (M00999)
